Clusters of the STRING functional association network
Organism: Klebsiella ornithinolytica

Dyp-type peroxidase family , and Iron ion transmembrane transporter activity: nupC_2, efeU_2, efeO, efeB, yfeX
Mixed, incl. ABC-type transporter activity, and Bacterial extracellular solute-binding protein: ugpC, ycjP_1, ugpA_1, AJF70654.1, malG, malF, malE, malK_3, lamB, AJF71214.1, AJF71251.1, AJF71252.1, AJF71440.1, ugpC_5, ycjP_4, ugpA_2, malK_2, cycB, malF_1, malG_1, lamB_3, potF_2, potG, potH_3, ydcV_3, fbpA, potH_2, fbpC2_2, potD, potC, potB, potA, potF_1, potA_4, ydcU, ydcV_1, malK_1, AJF73051.1, cysW_4, AJF73166.1, AJF73167.1, potA_3, cysW_3, AJF73651.1, mlc_2, AJF73820.1, ycjO_2, ycjP_3, ydjH_3, ugpC_3, ycjO_1, ycjP_2, ugpC_2, yesO
Mixed, incl. Maltose transmembrane transporter activity, and Bacterial extracellular solute-binding protein: ugpC, ycjP_1, ugpA_1, AJF70654.1, malG, malF, malE, malK_3, lamB, AJF71214.1, AJF71440.1, ugpC_5, ycjP_4, ugpA_2, malK_2, cycB, malF_1, malG_1, lamB_3, AJF73166.1, AJF73167.1, mlc_2, AJF73820.1, ycjO_2, ycjP_3, ydjH_3, ugpC_3, ycjO_1, ycjP_2, ugpC_2, yesO
Mixed, incl. Bacterial extracellular solute-binding protein, and glycerol-3-phosphate transmembrane transporter activity: ugpC, ycjP_1, ugpA_1, AJF70654.1, AJF71440.1, ugpC_5, ycjP_4, ugpA_2, mlc_2, AJF73820.1, ycjO_2, ycjP_3, ydjH_3, ugpC_3, ycjO_1, ycjP_2, ugpC_2, yesO
glycerol-3-phosphate transmembrane transporter activity, and Bacterial extracellular solute-binding protein: ugpC, ycjP_1, ugpA_1, AJF70654.1, AJF71440.1, ugpC_5, ycjP_4, ugpA_2
Mixed, incl. MalK, OB fold domain, and ABC-type maltose transporter activity: AJF73820.1, ycjO_2, ycjP_3, ydjH_3, ugpC_3
Maltose transmembrane transporter activity, and MalK, OB fold domain: malG, malF, malE, malK_3, lamB, AJF71214.1, malK_2, cycB, malF_1, malG_1, lamB_3
Maltose transmembrane transporter activity, and Maltose operon periplasmic protein precursor (MalM): malG, malF, malE, malK_3, lamB, AJF71214.1
Mixed, incl. ABC-type polyamine transporter activity, and Bacterial extracellular solute-binding protein: AJF71251.1, AJF71252.1, potF_2, potG, potH_3, ydcV_3, fbpA, potH_2, fbpC2_2, potD, potC, potB, potA, potF_1, potA_4, ydcU, ydcV_1, malK_1, AJF73051.1, cysW_4, potA_3, cysW_3, AJF73651.1
ABC-type polyamine transporter activity, and Polyamine binding: AJF71251.1, AJF71252.1, potF_2, potG, potH_3, ydcV_3, potD, potC, potB, potA, potF_1, potA_4, ydcU, ydcV_1
ABC-type polyamine transporter activity, and Polyamine binding: potF_2, potG, potH_3, ydcV_3, potD, potC, potB, potA
Mixed, incl. ABC-type polyamine transporter activity, and Polyamine binding: AJF71251.1, AJF71252.1, potF_1, potA_4, ydcU, ydcV_1
Mixed, incl. Bacterial extracellular solute-binding protein, and Molybdate/tungstate binding, C-terminal: malK_1, AJF73051.1, cysW_4, potA_3, cysW_3, AJF73651.1
Mostly uncharacterized, incl. Inositol phosphate phosphatase activity, and Response to antibiotic: phoC_1, AJF70789.1, AJF70822.1, AJF70823.1, AJF70885.1, ycnE_1, AJF71246.1, AJF71247.1, AJF71248.1, AJF71249.1, AJF71250.1, AJF71446.1, AJF71447.1, AJF71559.1, dnaC_3, dnaT, btr_2, ganB, suhB_2, AJF72196.1, AJF72524.1, AJF72525.1, AJF72711.1, AJF72758.1, AJF72905.1, AJF72918.1, AJF73040.1, gstB_2, pptA, AJF73085.1, AJF73279.1, AJF73592.1, AJF73808.1, AJF73809.1, AJF73899.1, secA-2, yhaH_2, AJF73985.1, suhB_1, AJF75375.1, AJF74612.1, AJF74613.1, AJF74807.1, AJF74808.1, AJF74809.1, yiaV_1, AJF74811.1, mdtP_1, AJF74813.1
Mostly uncharacterized, incl. Inositol phosphate phosphatase activity, and Endonuclease activity, active with either ribo- or deoxyribonucleic acids and producing 5-phosphomonoesters: phoC_1, AJF70789.1, AJF70822.1, AJF70823.1, AJF71246.1, AJF71247.1, AJF71248.1, AJF71249.1, AJF71250.1, AJF71446.1, AJF71447.1, suhB_2, AJF72196.1, AJF72711.1, AJF72758.1, AJF72905.1, AJF73085.1, AJF73279.1, AJF73808.1, AJF73809.1, AJF73899.1, AJF73985.1, suhB_1, AJF75375.1, AJF74612.1, AJF74613.1, AJF74813.1
Mostly uncharacterized, incl. Lipopolysaccharide core region metabolic process, and AzlC protein: phoC_1, AJF70789.1, AJF70822.1, AJF70823.1, AJF71446.1, AJF71447.1, AJF72196.1, AJF72711.1, AJF72758.1, AJF72905.1, AJF73085.1, AJF73279.1, AJF73808.1, AJF73809.1, AJF73899.1, AJF74813.1
Mixed, incl. AzlC protein, and CdaR, GGDEF-like domain: phoC_1, AJF70789.1, AJF70822.1, AJF70823.1, AJF72196.1, AJF72711.1, AJF73279.1, AJF73808.1, AJF73809.1, AJF73899.1
Mixed, incl. CdaR, GGDEF-like domain, and Deoxyribonuclease IV (phage-T4-induced) activity: phoC_1, AJF70789.1, AJF72196.1, AJF72711.1, AJF73279.1
Mixed, incl. Inositol phosphate phosphatase activity, and tRNA 3-trailer cleavage: AJF71246.1, AJF71247.1, AJF71248.1, AJF71249.1, AJF71250.1, suhB_2, suhB_1
Mixed, incl. Rotamase, and Peptidase S1C: fkpA, orn, fklB, apaH, apaG, ksgA, pdxA, lpxH, ppiB, AJF72079.1, ratB, ratA, cca, sspB, sspA, degQ, degS_2
Mixed, incl. Primosome complex, and Response to antibiotic: AJF71559.1, dnaC_3, dnaT, btr_2, AJF73040.1, gstB_2, pptA, AJF73592.1, secA-2, yhaH_2, AJF74807.1, AJF74808.1, AJF74809.1, yiaV_1, AJF74811.1, mdtP_1
Mixed, incl. RND efflux system, outer membrane lipoprotein, NodT, and Hydroxyacylglutathione hydrolase activity: AJF73592.1, AJF74807.1, AJF74808.1, AJF74809.1, yiaV_1, AJF74811.1, mdtP_1
Peptidyl-prolyl cis-trans isomerase, FKBP-type, N-terminal, and Peptidase S1C: fkpA, fklB, apaH, AJF72079.1, degQ, degS_2
Mixed, incl. YgfB-like, and Protein of unknown function DUF805: AJF71559.1, dnaC_3, dnaT, btr_2, secA-2, yhaH_2
Mixed, incl. Efflux transmembrane transporter activity, and Biotin-lipoyl like: mexA, mexB, oprM_1, AJF71483.1, cvaA, lagD, AJF71486.1, cusA_1, cusB_1, cusF_1, cusC_1, cusR_1, cusS_3, AJF71846.1, AJF71847.1, AJF71848.1, czcA, acrB_2, acrA_2, ctpF_2, bepF_2, bepG, AJF72426.1, macA_1, macB_3, yccA, spy, oprM_2, AJF72956.1, fhuA_3, htpX, yebE, AJF73981.1, bepE_2, AJF73983.1, AJF74049.1, AJF74050.1, AJF74051.1, AJF74052.1, gltP_1, AJF74072.1, mdtE_1, mdtC_2, mdtC_1, mdtD, baeS, baeR, yhbU_2, yegS, mdtP_2, acrB_1, bepE_1, bepF_1, tolC, AJF75167.1, AJF75168.1, AJF75169.1
Mixed, incl. Efflux transmembrane transporter activity, and HlyD family secretion protein: mexA, mexB, oprM_1, cusA_1, cusB_1, cusF_1, cusC_1, cusR_1, cusS_3, AJF71846.1, AJF71847.1, AJF71848.1, czcA, acrB_2, acrA_2, ctpF_2, bepF_2, bepG, AJF72426.1, macA_1, macB_3, yccA, spy, oprM_2, AJF72956.1, fhuA_3, htpX, yebE, AJF73981.1, bepE_2, AJF73983.1, gltP_1, AJF74072.1, mdtE_1, mdtC_2, mdtC_1, mdtD, baeS, baeR, yhbU_2, yegS, mdtP_2, acrB_1, bepE_1, bepF_1, tolC, AJF75167.1, AJF75168.1, AJF75169.1
Mixed, incl. Efflux transmembrane transporter activity, and RND efflux pump, membrane fusion protein: mexA, mexB, oprM_1, cusA_1, cusB_1, cusF_1, cusC_1, cusR_1, cusS_3, AJF71846.1, AJF71847.1, AJF71848.1, czcA, acrB_2, acrA_2, ctpF_2, bepF_2, bepG, AJF72426.1, macA_1, macB_3, oprM_2, AJF72956.1, fhuA_3, AJF73981.1, bepE_2, AJF73983.1, mdtP_2, acrB_1, bepE_1, bepF_1, tolC, AJF75167.1, AJF75168.1
Mixed, incl. Efflux transmembrane transporter activity, and RND efflux pump, membrane fusion protein: mexA, mexB, oprM_1, cusA_1, cusB_1, cusF_1, cusC_1, cusR_1, cusS_3, acrB_2, acrA_2, ctpF_2, bepF_2, bepG, AJF72426.1, macA_1, macB_3, oprM_2, AJF72956.1, mdtP_2, acrB_1, bepE_1, bepF_1, tolC, AJF75167.1, AJF75168.1
Mixed, incl. MMPL family, and Outer membrane efflux protein: mexA, mexB, oprM_1, acrB_2, acrA_2, ctpF_2, bepF_2, bepG, AJF72426.1, macA_1, macB_3, oprM_2, AJF72956.1, mdtP_2, acrB_1, bepE_1, bepF_1, tolC, AJF75167.1, AJF75168.1
beta-Lactam resistance, and MMPL family: mexA, mexB, oprM_1, acrB_2, acrA_2, oprM_2, AJF72956.1, mdtP_2, bepE_1, bepF_1, tolC, AJF75167.1, AJF75168.1
Mixed, incl. Outer membrane efflux protein, and Protein export membrane protein: mexA, mexB, oprM_1, acrB_2, acrA_2, tolC
Mixed, incl. Copper ion transport, and Palmitate: cusA_1, cusB_1, cusF_1, cusC_1, cusR_1, cusS_3
Mixed, incl. AcrB/AcrD/AcrF family, and Outer membrane efflux protein: AJF71846.1, AJF71847.1, AJF71848.1, czcA, fhuA_3
Mixed, incl. MMPL family, and TerB-like: yccA, spy, htpX, yebE, gltP_1, AJF74072.1, mdtE_1, mdtC_2, mdtC_1, mdtD, baeS, baeR, yhbU_2, yegS, AJF75169.1
Mixed, incl. MMPL family, and NAD+ kinase activity: gltP_1, AJF74072.1, mdtE_1, mdtC_2, mdtC_1, mdtD, baeS, baeR, yhbU_2, yegS
MMPL family, and HAMP domain: mdtE_1, mdtC_2, mdtC_1, baeS, baeR
Mixed, incl. TerB-like, and Bax inhibitor 1-related: yccA, spy, htpX, yebE, AJF75169.1
Mixed, incl. ABC transporter transmembrane region, and Biotin-lipoyl like: AJF71483.1, cvaA, lagD, AJF71486.1, AJF74049.1, AJF74050.1, AJF74051.1, AJF74052.1
Mixed, incl. Barrel-sandwich domain of CusB or HlyD membrane-fusion, and Suppression of phagosomal maturation: bmr3, acrR_1, AJF70927.1, emrD, agp_1, ripA_3, AJF75260.1, AJF72682.1, mdtE_2, AJF72707.1, norB, AJF72882.1, AJF72939.1, yiaV_3, AJF72942.1, slyA_2, AJF73216.1, AJF73269.1, AJF73334.1, emrB, yiaV_2, marR_2, slyA_1, AJF73501.1, yibH_4, aaeB_2, kdgR_4, stp_1, hsrA_1, yiaV_4, emrB_4, yusO_1, yibH_3, emrB-2, emrB_1, AJF74620.1, AJF74934.1, AJF75393.1
Barrel-sandwich domain of CusB or HlyD membrane-fusion, and Suppression of phagosomal maturation: norB, AJF72939.1, yiaV_3, AJF72942.1, slyA_2, AJF73216.1, AJF73269.1, AJF73334.1, emrB, yiaV_2, marR_2, kdgR_4, stp_1, hsrA_1, yiaV_4, emrB_4, yusO_1, yibH_3, emrB-2, emrB_1, AJF74620.1, AJF74934.1, AJF75393.1
